guanosine deoxyribonucleotides de novo biosynthesis I

Organism: Zea mays B97
Source: MaizeGDB_E2P2_B97 E2P2 pathway table (computationally predicted pathway/genome database)

Identifier: PWY-7226
Pathway class: Guanosine Deoxyribonucleotide De Novo Biosynthesis
Linked pathways: GDP -> guanosine ribonucleotides de novo biosynthesis
Evidence in the reference record: experimental

Summary (from the reference record of this pathway):
Once the ribonucleoside GDP is formed (see guanosine ribonucleotides de novo biosynthesis), it can be reduced to the deoxy form dGDP by the enzyme ribonucleoside diphosphate reductase. This enzyme can only accept ribonucleoside diphosphates, and are inacative with the mono- or triphosphate forms. dGDP is phosphorylated to the DNA precursor dGTP by the broad-substrate range nucleoside diphosphate kinase. This pathway is universal, and is found in archaea, bacteria, plants, fungi and animals.

Reactions in order:
1. GDP + a reduced thioredoxin => dGDP + an oxidized thioredoxin + H2O (EC 1.17.4.1; GDPREDUCT-RXN)
   enzyme: ribonucleoside-diphosphate reductase, encoded by Zm00018ab080620, Zm00018ab284950, Zm00018ab294390, Zm00018ab393380, Zm00018ab397830, Zm00018ab434080
2. ATP + dGDP => ADP + dGTP (EC 2.7.4.6; DGDPKIN-RXN)
   enzyme: nucleoside-diphosphate kinase, encoded by Zm00018ab024910, Zm00018ab189370, Zm00018ab311950, Zm00018ab337590, Zm00018ab362490, Zm00018ab429620, Zm00018ab441820

Genes (13): Zm00018ab080620, Zm00018ab284950, Zm00018ab294390, Zm00018ab393380, Zm00018ab397830, Zm00018ab434080, Zm00018ab024910, Zm00018ab189370, Zm00018ab311950, Zm00018ab337590, Zm00018ab362490, Zm00018ab429620, Zm00018ab441820
